Organism: Cercocebus atys. Proteins placed by automatic annotation (unreviewed entries).

Member: tRNA (guanine(46)-N(7))-methyltransferase (EC 2.1.1.33). Genes: METTL1 (A0A2K5KYS1)
  guanosine(46) in tRNA + S-adenosyl-L-methionine = N(7)-methylguanosine(46) in tRNA + S-adenosyl-L-homocysteine [RHEA:42708]
Other members. Genes: ENSCATG00000042955.1 (A0A2K5NTJ0)

Pathway: N(7)-methylguanine-tRNA biosynthesis (trna modification) in Cercocebus atys.
